Organism: Aegilops tauschii
Source: MapMan bin assignment (PLAZA 5.0)

U11 small nuclear ribonucleoprotein particle (3):
AET2Gv20625300, AET3Gv20343100, AET5Gv20691300

Small nuclear ribonucleoprotein particle (4):
AET6Gv20249500, AET3Gv20393500, AET1Gv20450500, AET2Gv21084100

Factor (2):
AET2Gv20250900, AET6Gv20045100

MapMan bin: RNA processing > pre-mRNA splicing > U12-type-intron-specific minor spliceosome
Identifier: 16.2.4
Parent bin: RNA processing > pre-mRNA splicing
Child terms with annotated genes: RNA processing > pre-mRNA splicing > U12-type-intron-specific minor spliceosome > U11 small nuclear ribonucleoprotein particle (snRNP) (3); RNA processing > pre-mRNA splicing > U12-type-intron-specific minor spliceosome > U11/U12 small nuclear ribonucleoprotein particle (snRNP) (4); RNA processing > pre-mRNA splicing > U12-type-intron-specific minor spliceosome > splicing factor (RBM48) (2)
